# Selenocompound metabolism - Postia placenta
KEGG pathway ppl00450
Organism: Postia placenta (Eukaryotes > Fungi > Basidiomycetes > Agaricomycetes)
Genes are placed on KEGG's reference pathway by orthology. The organism may not use every step.
Only part of this genome's gene assignments is listed here.
Class: Metabolism > Metabolism of other amino acids

Reactions:
- Se-Methyl-L-selenocysteine => Methaneselenol. Se-Methyl-L-selenocysteine + H2O <=> Pyruvate + Ammonia + Methaneselenol (R09366, EC 4.4.1.1). Catalysed by cystathionine gamma-lyase: POSPLDRAFT_35980, POSPLDRAFT_88894.
- L-Selenomethionine => Methaneselenol. L-Selenomethionine + H2O <=> Methaneselenol + Ammonia + 2-Oxobutanoate (R04770, EC 4.4.1.1). Catalysed by cystathionine gamma-lyase: POSPLDRAFT_35980, POSPLDRAFT_88894.
- L-Selenomethionine => Selenomethionyl-tRNA(Met). ATP + L-Selenomethionine + tRNA(Met) <=> AMP + Diphosphate + Selenomethionyl-tRNA(Met) (R04773, EC 6.1.1.10). Catalysed by methionyl-tRNA synthetase: POSPLDRAFT_51319.
